1,6-anhydro-N-acetylmuramate degradation in Brevundimonas vancanneytii

Class: Amino-sugar metabolism. Proteins placed by automatic annotation (unreviewed entries).

Member: anhydro-N-acetylmuramic acid kinase (EC 2.7.1.170). Genes: anmK (NCTC9239_01653, A0A4P1K3Q8)
  1,6-anhydro-N-acetyl-beta-muramate + ATP + H2O = N-acetyl-D-muramate 6-phosphate + ADP + H(+) [RHEA:24952]
